A KEGG organism pathway
Organism: Pseudoxanthomonas koreensis (Prokaryotes > Bacteria > other Gammaproteobacteria > Pseudoxanthomonas)
Genes are placed on KEGG's reference pathway by orthology. The organism may not use every step.
Only part of this genome's gene assignments is listed here.

[Reaction sequence 1]
Step 1: GTP => Formamidopyrimidine nucleoside triphosphate. GTP + H2O <=> Formamidopyrimidine nucleoside triphosphate (R00428, EC 3.5.4.16). Catalysed by GTP cyclohydrolase IA: folE (ACEJ41_12870); GTP cyclohydrolase IB: folE2 (ACEJ41_04720).
Step 2: Formamidopyrimidine nucleoside triphosphate => 2,5-Diaminopyrimidine nucleoside triphosphate. Formamidopyrimidine nucleoside triphosphate + H2O <=> 2,5-Diaminopyrimidine nucleoside triphosphate + Formate (R05046, EC 3.5.4.16). Catalysed by GTP cyclohydrolase IA: folE; GTP cyclohydrolase IB: folE2.
Step 3: 2,5-Diaminopyrimidine nucleoside triphosphate <=> 2,5-Diamino-6-(5'-triphosphoryl-3',4'-trihydroxy-2'-oxopentyl)-amino-4-oxopyrimidine (R05048, EC 3.5.4.16). Catalysed by GTP cyclohydrolase IA: folE; GTP cyclohydrolase IB: folE2.
Step 4: 2,5-Diamino-6-(5'-triphosphoryl-3',4'-trihydroxy-2'-oxopentyl)-amino-4-oxopyrimidine => 7,8-Dihydroneopterin 3'-triphosphate. 7,8-Dihydroneopterin 3'-triphosphate + H2O <=> 2,5-Diamino-6-(5'-triphosphoryl-3',4'-trihydroxy-2'-oxopentyl)-amino-4-oxopyrimidine (R04639, EC 3.5.4.16). Catalysed by GTP cyclohydrolase IA: folE; GTP cyclohydrolase IB: folE2.
Step 5: 7,8-Dihydroneopterin 3'-triphosphate => 6-Carboxy-5,6,7,8-tetrahydropterin. 7,8-Dihydroneopterin 3'-triphosphate + H2O <=> 6-Carboxy-5,6,7,8-tetrahydropterin + Acetaldehyde + Triphosphate (R09959, EC 4.1.2.50). Catalysed by 6-pyruvoyltetrahydropterin/6-carboxytetrahydropterin synthase: queD (ACEJ41_01565).
Step 6: 6-Carboxy-5,6,7,8-tetrahydropterin => 7-Carboxy-7-carbaguanine. 6-Carboxy-5,6,7,8-tetrahydropterin <=> 7-Carboxy-7-carbaguanine + Ammonia (R10002, EC 4.3.99.3). Catalysed by 7-carboxy-7-deazaguanine synthase: queE (ACEJ41_10680).
Step 7: 7-Carboxy-7-carbaguanine => 7-Cyano-7-carbaguanine. 2 ATP + Ammonia + 7-Carboxy-7-carbaguanine <=> 2 AMP + 2 Diphosphate + 7-Cyano-7-carbaguanine (R09978, EC 6.3.4.20). Catalysed by 7-cyano-7-deazaguanine synthase: queC (ACEJ41_10675).
Step 8: 7-Cyano-7-carbaguanine => 7-Aminomethyl-7-carbaguanine. 7-Aminomethyl-7-carbaguanine + 2 NADP+ <=> 7-Cyano-7-carbaguanine + 2 NADPH + 2 H+ (R07605, EC 1.7.1.13). Catalysed by 7-cyano-7-deazaguanine reductase: queF (ACEJ41_00015).

[Reaction sequence 2 (genes listed for only part of it)]
Step 1: GTP => Formamidopyrimidine nucleoside triphosphate. Reaction R00428 (folE, folE2), as in step 1 of reaction sequence 1.
Step 2: Formamidopyrimidine nucleoside triphosphate => 2,5-Diaminopyrimidine nucleoside triphosphate. Reaction R05046 (folE, folE2), as in step 2 of reaction sequence 1.
Step 3: 2,5-Diaminopyrimidine nucleoside triphosphate => 2,5-Diamino-6-(5'-triphosphoryl-3',4'-trihydroxy-2'-oxopentyl)-amino-4-oxopyrimidine. Reaction R05048 (folE, folE2), as in step 3 of reaction sequence 1.
Step 4: 2,5-Diamino-6-(5'-triphosphoryl-3',4'-trihydroxy-2'-oxopentyl)-amino-4-oxopyrimidine => 7,8-Dihydroneopterin 3'-triphosphate. Reaction R04639 (folE, folE2), as in step 4 of reaction sequence 1.
Step 5: 7,8-Dihydroneopterin 3'-triphosphate => Dihydroneopterin phosphate. Reaction R04638.
Step 6: Dihydroneopterin phosphate => 7,8-Dihydroneopterin. Reaction R04621.
* Alternative to steps 5-6: 7,8-Dihydroneopterin 3'-triphosphate => 7,8-Dihydroneopterin. 7,8-Dihydroneopterin 3'-triphosphate + 3 H2O <=> 7,8-Dihydroneopterin + 3 Orthophosphate (R04620, EC 3.1.3.1). Catalysed by alkaline phosphatase: ACEJ41_02675.
Step 7: 7,8-Dihydroneopterin => 6-(Hydroxymethyl)-7,8-dihydropterin. 7,8-Dihydroneopterin <=> Glycolaldehyde + 6-(Hydroxymethyl)-7,8-dihydropterin (R03504, EC 4.1.2.25). Catalysed by 7,8-dihydroneopterin aldolase/epimerase/oxygenase: folB (ACEJ41_12100).
Step 8: 6-(Hydroxymethyl)-7,8-dihydropterin => 6-Hydroxymethyl-7,8-dihydropterin diphosphate. ATP + 6-(Hydroxymethyl)-7,8-dihydropterin <=> AMP + 6-Hydroxymethyl-7,8-dihydropterin diphosphate (R03503, EC 2.7.6.3). Catalysed by 2-amino-4-hydroxy-6-hydroxymethyldihydropteridine diphosphokinase: folK (ACEJ41_04010), folK (ACEJ41_12090).
Step 9: From the product of step 7: 6-(Hydroxymethyl)-7,8-dihydropterin => Dihydropteroate. 6-(Hydroxymethyl)-7,8-dihydropterin + 4-Aminobenzoate <=> Dihydropteroate + H2O (R03066, EC 2.5.1.15). Catalysed by dihydropteroate synthase: folP (ACEJ41_02820); dihydropteroate synthase type 2: sul2 (ACEJ41_06900).
Step 10: From the product of step 8: 6-Hydroxymethyl-7,8-dihydropterin diphosphate => Dihydropteroate. 6-Hydroxymethyl-7,8-dihydropterin diphosphate + 4-Aminobenzoate <=> Diphosphate + Dihydropteroate (R03067, EC 2.5.1.15). Catalysed by dihydropteroate synthase: folP; dihydropteroate synthase type 2: sul2.
Step 11: Dihydropteroate => Dihydrofolate. ATP + Dihydropteroate + L-Glutamate <=> ADP + Orthophosphate + Dihydrofolate (R02237, EC 6.3.2.12, 6.3.2.17). Catalysed by dihydrofolate synthase / folylpolyglutamate synthase: folC (ACEJ41_03515).
Step 12: Dihydrofolate <=> Tetrahydrofolate. Reaction R00936 or R00939.

[Further reactions]
* GTP => 2,5-Diamino-6-(5-phospho-D-ribosylamino)pyrimidin-4(3H)-one. GTP + 4 H2O <=> Formate + 2,5-Diamino-6-(5-phospho-D-ribosylamino)pyrimidin-4(3H)-one + 2 Orthophosphate (R00425, EC 3.5.4.25). Catalysed by 3,4-dihydroxy 2-butanone 4-phosphate synthase / GTP cyclohydrolase II: ribB (ACEJ41_01955).
* 7,8-Dihydroneopterin 3'-triphosphate => 6-Pyruvoyltetrahydropterin. 7,8-Dihydroneopterin 3'-triphosphate <=> 6-Pyruvoyltetrahydropterin + Triphosphate (R04286, EC 4.2.3.12). Catalysed by 6-pyruvoyltetrahydropterin/6-carboxytetrahydropterin synthase: queD.
* 7,8-Dihydroneopterin => 7,8-Dihydroxanthopterin. 7,8-Dihydroneopterin + Oxygen <=> 7,8-Dihydroxanthopterin + Formate + Glycolaldehyde (R11037, EC 1.13.11.81). Catalysed by 7,8-dihydroneopterin aldolase/epimerase/oxygenase: folB.
* 7,8-Dihydroneopterin <=> 7,8-Dihydromonapterin (R11073, EC 5.1.99.8). Catalysed by 7,8-dihydroneopterin aldolase/epimerase/oxygenase: folB.
* Tetrahydrofolate <=> THF-L-glutamate. ATP + Tetrahydrofolate + L-Glutamate <=> ADP + Orthophosphate + THF-L-glutamate (R00942, EC 6.3.2.17). Catalysed by dihydrofolate synthase / folylpolyglutamate synthase: folC.
* Tetrahydrobiopterin => 4a-Hydroxytetrahydrobiopterin. L-Phenylalanine + Tetrahydrobiopterin + Oxygen <=> L-Tyrosine + 4a-Hydroxytetrahydrobiopterin (R07211, EC 1.14.16.1). Catalysed by phenylalanine-4-hydroxylase: phhA (ACEJ41_13275).
* THF-polyglutamate <=> THF-polyglutamate. ATP + THF-polyglutamate(n) + L-Glutamate <=> ADP + Orthophosphate + THF-polyglutamate(n+1) (R04241, EC 6.3.2.17). Catalysed by dihydrofolate synthase / folylpolyglutamate synthase: folC.

This pathway is Folate biosynthesis - Pseudoxanthomonas koreensis.
KEGG pathway pkq00790
Class: Metabolism > Metabolism of cofactors and vitamins

[Modules complete in this genome]
* PreQ1 biosynthesis, GTP => 7-Aminomethyl-7-deazaguanine (M00988)
